Hydrogen sulfide biosynthesis in Pedobacter endophyticus

Class: Sulfur metabolism. Proteins placed by automatic annotation (unreviewed entries).

Sub-pathway: sulfite from sulfate
Step 2 of 3: adenylyl-sulfate kinase (EC 2.7.1.25). Genes: cysC (IZT61_12010, A0A7U3SPA0)
  adenosine 5'-phosphosulfate + ATP = 3'-phosphoadenylyl sulfate + ADP + H(+) [RHEA:24152]
